XMP biosynthesis via de novo pathway in Phaeobacter italicus

Class: Purine metabolism. Proteins placed by automatic annotation (unreviewed entries).

Sub-pathway: XMP from IMP
Step 1 of 1: IMP dehydrogenase (EC 1.1.1.205). Genes: guaB (NIT7321_02171, A0A0H5D299)
  IMP + NAD(+) + H2O = XMP + NADH + H(+) [RHEA:11708]
